YL32 (AGStecher/OMM12-Resource): purine deoxyribonucleosides degradation II
Organism: Enterocloster clostridioformis
13 reactions and 3 genes.

- H2O + H+ + Adenosine → NH3 + Inosine in the cytosol. Adenosine aminohydrolase (EC 3.5.4.4), no gene assigned.
- Phosphate + Inosine ⇌ Ribose 1-phosphate + HYXN in the cytosol. inosine:phosphate alpha-D-ribosyltransferase (EC 2.4.2.1), encoded by QQR00515_1 or QQR03490_1.
- Phosphate + Deoxyinosine ⇌ HYXN + deoxyribose-1-phosphate in the cytosol. Deoxyinosine:orthophosphate ribosyltransferase (EC 2.4.2.2, 2.4.2.4), encoded by QQQ99938_1 or QQR00515_1 or QQR03490_1.
- Phosphate + Deoxyguanosine ⇌ Guanine + deoxyribose-1-phosphate in the cytosol. Deoxyguanosine:orthophosphate ribosyltransferase (EC 2.4.2.2, 2.4.2.4), encoded by QQQ99938_1 or QQR00515_1 or QQR03490_1.
- Phosphate + Guanosine ⇌ Ribose 1-phosphate + Guanine in the cytosol. guanosine:phosphate alpha-D-ribosyltransferase (EC 2.4.2.1), encoded by QQR00515_1 or QQR03490_1.
- Phosphate + Adenosine ⇌ Adenine + Ribose 1-phosphate in the cytosol. Adenosine:phosphate alpha-D-ribosyltransferase (EC 2.4.2.1), encoded by QQR00515_1 or QQR03490_1.
- Phosphate + Deoxyadenosine ⇌ Adenine + deoxyribose-1-phosphate in the cytosol. Deoxyadenosine:orthophosphate ribosyltransferase (EC 2.4.2.1), encoded by QQR00515_1 or QQR03490_1.
- Phosphate + Deoxyuridine ⇌ Uracil + deoxyribose-1-phosphate in the cytosol. deoxyuridine:orthophosphate 2-deoxy-D-ribosyltransferase (EC 2.4.2.2, 2.4.2.4), encoded by QQQ99938_1 or QQR00515_1 or QQR03490_1.
- Phosphate + Nebularine ⇌ Ribose 1-phosphate + Purine in the cytosol. purine-nucleoside:phosphate ribosyltransferase (EC 2.4.2.1), encoded by QQR00515_1 or QQR03490_1.
- Phosphate + N-Ribosylnicotinamide → H+ + Ribose 1-phosphate + Nicotinamide in the cytosol. N-Ribosylnicotinamide:orthophosphate ribosyltransferase (EC 2.4.2.1), encoded by QQR00515_1 or QQR03490_1.
- Phosphate + Nicotinate D-ribonucleoside → H+ + Ribose 1-phosphate + Niacin in the cytosol. Nicotinate D-ribonucleoside:orthophosphate ribosyltransferase (EC 2.4.2.1), encoded by QQR00515_1 or QQR03490_1.
- Phosphate + Xanthosine → Ribose 1-phosphate + XAN in the cytosol. Xanthosine:orthophosphate ribosyltransferase (EC 2.4.2.1), encoded by QQR00515_1 or QQR03490_1.
- H2O + H+ + Deoxyadenosine → NH3 + Deoxyinosine in the cytosol. Deoxyadenosine aminohydrolase (EC 3.5.4.4), no gene assigned.